# RNA biosynthesis > transcriptional regulation > transcription factor (SBP)

Organism: Durio zibethinus
Source: MapMan bin assignment (PLAZA 5.0)

Genes assigned to this bin (35):
Duzib251G0487 Duzib106G1808 Duzib138G1708 Duzib205G0956 Duzib205G0076 Duzib151G0552 Duzib133G1436 Duzib068G0346 Duzib116G0503 Duzib093G0396 Duzib133G0518 Duzib211G0455 Duzib268G0759 Duzib248G0523 Duzib128G1293 Duzib138G1731 Duzib235G0885 Duzib264G1142 Duzib138G1333 Duzib192G0476 Duzib170G0274 Duzib212G0746 Duzib268G0115 Duzib268G0026 Duzib213G0865
Duzib248G0350 Duzib251G0443 Duzib084G0808 Duzib052G1134 Duzib264G0196 Duzib093G0926 Duzib052G1068 Duzib248G1677 Duzib160G0615 Duzib212G0185

Identifier: 15.5.18
Parent bin: RNA biosynthesis > transcriptional regulation
